Organism: Mus musculus (translated from human by orthology)

Regulation collected from pathway and interaction resources:
1. Grk2 (G protein-coupled receptor kinase 2) activates [this gene product] [HINT, HPRD, HPRD-phos, PhosphoPoint, PhosphoSite, SIGNOR, iPTMnet, phosphoELM; PMID 12379128, 14729942, 14997482, 16565220, 18212344, 18452278, 18669648, 18691976, 19691289, 20068231, 20166139, 20230923, 16094384, 17081983]
2. Map3k1 acts on [this gene product] [PhosphoPoint, SPIKE; PMID 14743216, 17145710]
3. Map3k14 (Mitogen-activated protein kinase kinase kinase 14) acts on [this gene product] [PhosphoPoint, SPIKE; PMID 14743216, 17145710]
4. Signalling regulators without a cited paper, each activates [this gene product]: Eif5b, Eif6 [Wang]
5. Phosphorylation at Ser102 by Grk2 [HPRD, KEA, PhosphoSite, SIGNOR, phosphoELM; PMID 12379128, 14997482, 16565220, 18212344, 18452278, 18669648, 18691976, 19691289, 20068231, 20166139, 20230923, 16094384, 17081983]
6. Phosphorylation at Ser105 by Grk2 [HPRD, KEA, PhosphoSite, SIGNOR, phosphoELM; PMID 12379128, 14729942, 16565220, 18212344, 18452278, 18669648, 18691976, 19691289, 20068231, 20166139, 20230923, 16094384, 17081983]
7. Binding partners, no direction known: Rpl11 [HINT, Wang; PMID 33961781, 35271311]; Rpl4 [HINT, Wang; PMID 33961781, 35271311]; Rplp0 [HINT, Wang; PMID 23636399, 33961781]; Rplp1 [HINT, HPRD, Lit-BM-17, Wang; PMID 10856704, 22135285, 23636399, 23892290]; [this gene product] [HINT, HPRD; PMID 10856704, 20385603]

Target: Rplp2
Identifier: P99027
Protein name: Large ribosomal subunit protein P2